Organism: Fragaria vesca
Source: PlantRegMap
Method: promoter motif matches that lie in conserved elements or pass the FunTFBS conservation filter

Targets with a functional binding site (FunTFBS) (1):
gene13057-v1.0-hybrid

Targets with a motif in a conserved element (11):
gene05633-v1.0-hybrid, gene06457-v1.0-hybrid, gene06890-v1.0-hybrid, gene10841-v1.0-hybrid, gene23087-v1.0-hybrid, gene27257-v1.0-hybrid, gene27998-v1.0-hybrid, gene29575-v1.0-hybrid, gene29576-v1.0-hybrid, gene30153-v1.0-hybrid, gene31556-v1.0-hybrid

Regulon: gene15156-v1.0-hybrid targets
